EMBL GEMs Flexistipes sinusarabici DSM 4947: Transport, extracellular
Organism: Flexistipes sinusarabici DSM 4947
20 reactions and 16 genes.
The model file names no subsystems; reactions are grouped by the subsystem or pathway that their identifiers have in BiGG, VMH, KEGG or MetaCyc, so a group may be only a fragment of its pathway.

reaction | equation | compartment | EC | gene rule | PMID
ALAt2r: L alanine reversible transport via proton symport | L-Alanine [extracellular space] + H+ [extracellular space] ⇌ L-Alanine [cytosol] + H+ [cytosol] | several | - | WP_013887314.1 | -
ALAt4: Alanine-Sodium symporter | L-Alanine [extracellular space] + Sodium [extracellular space] → L-Alanine [cytosol] + Sodium [cytosol] | several | - | WP_013887314.1 | -
BZt: Benzoate transport (diffusion) | Benzoate [extracellular space] ⇌ Benzoate [cytosol] | several | - | none (spontaneous) | -
CHLt2: Choline transport via proton symport | Choline [extracellular space] + H+ [extracellular space] ⇌ Choline [cytosol] + H+ [cytosol] | several | - | WP_013885745.1 | -
CO2t: CO2 transporter via diffusion | CO2 [extracellular space] ⇌ CO2 [cytosol] | several | - | none (spontaneous) | -
GLYt2r: Glycine reversible transport via proton symport | Glycine [extracellular space] + H+ [extracellular space] ⇌ Glycine [cytosol] + H+ [cytosol] | several | - | WP_013887314.1 | -
GUAt2r: Guanine reversible transport via proton symport | Guanine [extracellular space] + H+ [extracellular space] → Guanine [cytosol] + H+ [cytosol] | several | - | - | -
H2Ot: H2O transport via diffusion | H2O [extracellular space] ⇌ H2O [cytosol] | several | - | none (spontaneous) | -
H2St | Hydrogen sulfide [extracellular space] ⇌ Hydrogen sulfide [cytosol] | several | - | none (spontaneous) | -
Kt2r: Potassium reversible transport  via proton symport | H+ [extracellular space] + Potassium [extracellular space] → H+ [cytosol] + Potassium [cytosol] | several | - | WP_013885420.1 or WP_013886211.1 or WP_013886780.1 | -
NAt3_1: Sodium proton antiporter  HNA is 11 | Sodium [cytosol] + H+ [extracellular space] → H+ [cytosol] + Sodium [extracellular space] | several | - | WP_013885724.1 or WP_013887293.1 or WP_013887294.1 or WP_013887295.1 or WP_013887298.1 or WP_013887299.1 or WP_013887300.1 | -
NH4t: Ammonia reversible transport | Ammonium [extracellular space] ⇌ Ammonium [cytosol] | several | - | WP_013887389.1 (can also be spontaneous) | -
O2t: O2 transport  diffusion | O2 [extracellular space] ⇌ O2 [cytosol] | several | - | none (spontaneous) | -
PROt2r: L proline reversible transport via proton symport | H+ [extracellular space] + L-Proline [extracellular space] ⇌ H+ [cytosol] + L-Proline [cytosol] | several | - | WP_013885431.1 | -
PTRCt2: Putrescine transport in via proton symport, reversible | H+ [extracellular space] + Putrescine [extracellular space] → H+ [cytosol] + Putrescine [cytosol] | several | - | - | -
SPMDt3: Spermidine transport out via proton antiport | Spermidine [cytosol] + H+ [extracellular space] → H+ [cytosol] + Spermidine [extracellular space] | several | - | WP_013885520.1 | -
THMt2: Thiamine transport in via proton symport | H+ [extracellular space] + Thiamin [extracellular space] → H+ [cytosol] + Thiamin [cytosol] | several | - | - | -
URAt: Uracil transport via facilated diffusion | Uracil [extracellular space] ⇌ Uracil [cytosol] | several | - | WP_013886203.1 | -
UREAt: Urea transport via facilitate diffusion | Urea [extracellular space] ⇌ Urea [cytosol] | several | - | - | -
XTSNt2: Xanthosine transport in via proton symport | H+ [extracellular space] + Xanthosine [extracellular space] ⇌ H+ [cytosol] + Xanthosine [cytosol] | several | - | - | -

Genes: WP_013887314.1, WP_013885745.1, WP_013885420.1, WP_013886211.1, WP_013886780.1, WP_013885724.1, WP_013887293.1, WP_013887294.1, WP_013887295.1, WP_013887298.1, WP_013887299.1, WP_013887300.1, WP_013887389.1, WP_013885431.1, WP_013885520.1, WP_013886203.1